L-proline biosynthesis in Phascolarctos cinereus

Class: Amino-acid biosynthesis. Proteins placed by automatic annotation (unreviewed entries).

Sub-pathway: L-glutamate 5-semialdehyde from L-glutamate
Step 2 of 2: glutamate-5-semialdehyde dehydrogenase (EC 1.2.1.41); glutamate 5-kinase (EC 2.7.2.11). Genes: ALDH18A1 (A0A6P5L2S3)
  L-glutamate 5-semialdehyde + phosphate + NADP(+) = L-glutamyl 5-phosphate + NADPH + H(+) [RHEA:19541]
  L-glutamate + ATP = L-glutamyl 5-phosphate + ADP [RHEA:14877]

Sub-pathway: L-glutamate 5-semialdehyde from L-ornithine
Step 1 of 1: ornithine aminotransferase (EC 2.6.1.13). Genes: OAT (A0A6P5J4M0)
  a 2-oxocarboxylate + L-ornithine = L-glutamate 5-semialdehyde + an L-alpha-amino acid [RHEA:13877]
  L-ornithine + 2-oxoglutarate = L-glutamate 5-semialdehyde + L-glutamate [RHEA:25160]

Sub-pathway: L-proline from L-glutamate 5-semialdehyde
Step 1 of 1: pyrroline-5-carboxylate reductase (EC 1.5.1.2). Genes: PYCR2 (A0A6P5JUT7), PYCR3 (A0A6P5KZC4)
  L-proline + NAD(+) = (S)-1-pyrroline-5-carboxylate + NADH + 2 H(+) [RHEA:14105]
  L-proline + NADP(+) = (S)-1-pyrroline-5-carboxylate + NADPH + 2 H(+) [RHEA:14109]
Step 1 of 1: pyrroline-5-carboxylate reductase (EC 1.5.1.2). Genes: PYCR2 (A0A6P5JU88), PYCR1 (A0A6P5LJ69)
  L-proline + NADP(+) = (S)-1-pyrroline-5-carboxylate + NADPH + 2 H(+) [RHEA:14109]
  L-proline + NAD(+) = (S)-1-pyrroline-5-carboxylate + NADH + 2 H(+) [RHEA:14105]
